EMBL GEMs Microvirga vignae BR3299: Purine and Pyrimidine Biosynthesis
Organism: Microvirga vignae BR3299
22 reactions and 24 genes.
The model file names no subsystems; reactions are grouped by the subsystem or pathway that their identifiers have in BiGG, VMH, KEGG or MetaCyc, so a group may be only a fragment of its pathway.

1. Adenylosuccinate synthase (ADSS), EC 6.3.4.4
   L-Aspartate + GTP + IMP -> N6-(1,2-Dicarboxyethyl)-AMP + GDP + 2 H+ + Phosphate  (cytosol)
   Genes: WP_047192944.1

2. Adenylsuccinate lyase (ADSL1r), EC 4.3.2.2
   N6-(1,2-Dicarboxyethyl)-AMP <-> AMP + Fumarate  (cytosol)
   Genes: WP_047191239.1

3. Adenylosuccinate lyase (ADSL2r), EC 4.3.2.2
   (S)-2-[5-Amino-1-(5-phospho-D-ribosyl)imidazole-4-carboxamido]succinate <-> 5-Amino-1-(5-Phospho-D-ribosyl)imidazole-4-carboxamide + Fumarate  (cytosol)
   Genes: WP_047191239.1

4. Phosphoribosylaminoimidazolecarboxamide formyltransferase (AICART), EC 2.1.2.3
   10-Formyltetrahydrofolate + 5-Amino-1-(5-Phospho-D-ribosyl)imidazole-4-carboxamide <-> 5-Formamido-1-(5-phospho-D-ribosyl)imidazole-4-carboxamide + 5,6,7,8-Tetrahydrofolate  (cytosol)
   Genes: WP_047190163.1

5. IMP cyclohydrolase (IMPC), EC 3.5.4.10
   H2O + IMP <-> 5-Formamido-1-(5-phospho-D-ribosyl)imidazole-4-carboxamide  (cytosol)
   Genes: WP_047190163.1

6. Phosphoribosylglycinamide formyltransferase (GARFT), EC 2.1.2.2
   10-Formyltetrahydrofolate + N1-(5-Phospho-D-ribosyl)glycinamide <-> N2-Formyl-N1-(5-phospho-D-ribosyl)glycinamide + H+ + 5,6,7,8-Tetrahydrofolate  (cytosol)
   Genes: WP_047189830.1 or WP_047190859.1

7. Phosphoribosylformylglycinamidine synthase (PRFGS), EC 6.3.5.3
   ATP + N2-Formyl-N1-(5-phospho-D-ribosyl)glycinamide + L-Glutamine + H2O -> ADP + 2-(Formamido)-N1-(5-phospho-D-ribosyl)acetamidine + L-Glutamate + H+ + Phosphate  (cytosol)
   Genes: WP_047191263.1 or WP_047191264.1

8. Phosphoribosylaminoimidazole synthase (PRAIS), EC 6.3.3.1
   ATP + 2-(Formamido)-N1-(5-phospho-D-ribosyl)acetamidine -> ADP + 5-amino-1-(5-phospho-D-ribosyl)imidazole + 2 H+ + Phosphate  (cytosol)
   Genes: WP_047190860.1

9. Aspartate carbamoyltransferase (ASPCT), EC 2.1.3.2
   L-Aspartate + Carbamoyl phosphate -> N-Carbamoyl-L-aspartate + H+ + Phosphate  (cytosol)
   Genes: WP_047187104.1

10. Dihydroorotase (DHORTS), EC 3.5.2.3
   (S)-Dihydroorotate + H2O <-> N-Carbamoyl-L-aspartate + H+  (cytosol)
   Genes: WP_047187105.1 or WP_047188489.1 or WP_047188943.1

11. CTP synthase (glutamine) (CTPS2), EC 6.3.4.2
   ATP + L-Glutamine + H2O + UTP -> ADP + CTP + L-Glutamate + 2 H+ + Phosphate  (cytosol)
   Genes: WP_047187221.1

12. Dihydoorotic acid dehydrogenase (quinone8) (DHORD2)
   (S)-Dihydroorotate + Ubiquinone-8 -> Orotate + Ubiquinol-8  (cytosol)
   Genes: WP_047191892.1

13. Orotate phosphoribosyltransferase (ORPT), EC 2.4.2.10
   Orotidine 5'-phosphate + Diphosphate <-> Orotate + 5-Phospho-alpha-D-ribose 1-diphosphate  (cytosol)
   Genes: WP_047192068.1

14. Glutamine phosphoribosyldiphosphate amidotransferase (GLUPRT), EC 2.4.2.14
   L-Glutamine + H2O + 5-Phospho-alpha-D-ribose 1-diphosphate -> L-Glutamate + Diphosphate + 5-Phospho-beta-D-ribosylamine  (cytosol)
   Genes: WP_047187132.1

15. Phosphoribosylglycinamide synthase (PRAGSr), EC 6.3.4.13
   ATP + Glycine + 5-Phospho-beta-D-ribosylamine <-> ADP + N1-(5-Phospho-D-ribosyl)glycinamide + H+ + Phosphate  (cytosol)
   Genes: WP_047190689.1 or WP_047190860.1

16. GAR transformylase-T (GART), EC 2.1.2.-
   ATP + Formate + N1-(5-Phospho-D-ribosyl)glycinamide -> ADP + N2-Formyl-N1-(5-phospho-D-ribosyl)glycinamide + H+ + Phosphate  (cytosol)
   Genes: WP_047189830.1

17. Dihydroorotic acid (menaquinone-8) (DHORD5)
   (S)-Dihydroorotate + Menaquinone 8 -> Menaquinol 8 + Orotate  (cytosol)
   Genes: WP_047191892.1

18. IMP dehydrogenase (IMPD), EC 1.1.1.205
   H2O + IMP + NAD+ -> H+ + NADH + Xanthosine 5'-phosphate  (cytosol)
   Genes: WP_047187119.1 or WP_047188396.1

19. GMP synthase (GMPS), EC 6.3.5.2
   ATP + Ammonium + Xanthosine 5'-phosphate -> AMP + GMP + 2 H+ + Diphosphate  (cytosol)
   Genes: WP_047187123.1 or WP_052954774.1

20. GMP synthase (GMPS2), EC 6.3.5.2
   ATP + L-Glutamine + H2O + Xanthosine 5'-phosphate -> AMP + L-Glutamate + GMP + 2 H+ + Diphosphate  (cytosol)
   Genes: WP_047187123.1 or WP_052954774.1

21. Orotidine-5'-phosphate decarboxylase (OMPDC), EC 4.1.1.23
   H+ + Orotidine 5'-phosphate -> CO2 + UMP  (cytosol)
   Genes: WP_047187319.1

22. Phosphoribosylaminoimidazolesuccinocarboxamide synthase (PRASCSi), EC 6.3.2.6
   5-amino-1-(5-phospho-D-ribosyl)imidazole-4-carboxylate + L-Aspartate + ATP -> (S)-2-[5-Amino-1-(5-phospho-D-ribosyl)imidazole-4-carboxamido]succinate + ADP + H+ + Phosphate  (cytosol)
   Genes: WP_047189405.1 or WP_047191260.1

Genes: WP_047191239.1, WP_047192944.1, WP_047190163.1, WP_047187104.1, WP_047187221.1, WP_047191892.1, WP_047187105.1, WP_047188489.1, WP_047188943.1, WP_047189830.1, WP_047190859.1, WP_047187132.1, WP_047187123.1, WP_052954774.1, WP_047187119.1, WP_047188396.1, WP_047187319.1, WP_047192068.1, WP_047190689.1, WP_047190860.1, WP_047189405.1, WP_047191260.1, WP_047191263.1, WP_047191264.1